# RNA biosynthesis > RNA polymerase II-dependent transcription > transcription co-activation > MEDIATOR complex > other components

Organism: Trifolium pratense
Source: MapMan bin assignment (PLAZA 5.0)

RNA biosynthesis > RNA polymerase II-dependent transcription > transcription co-activation > MEDIATOR complex > other components > component MED25 (3):
- TPR.G31455
- TPR.G38270
- TPR.G38317

RNA biosynthesis > RNA polymerase II-dependent transcription > transcription co-activation > MEDIATOR complex > other components > component MED26 (1):
TPR.G16085

Identifier: 15.3.4.4.5
Parent bin: RNA biosynthesis > RNA polymerase II-dependent transcription > transcription co-activation > MEDIATOR complex
Child terms with annotated genes: RNA biosynthesis > RNA polymerase II-dependent transcription > transcription co-activation > MEDIATOR complex > other components > component MED25 (3); RNA biosynthesis > RNA polymerase II-dependent transcription > transcription co-activation > MEDIATOR complex > other components > component MED26 (1)
